Penicillin and cephalosporin biosynthesis - Sphingomonas daechungensis
KEGG pathway sdh00311
Organism: Sphingomonas daechungensis (Prokaryotes > Bacteria > Alphaproteobacteria > Sphingomonas)
Derived from the reference map by orthology, which does not show that the pathway is active here.
Only part of this genome's gene assignments is listed here.
Class: Metabolism > Biosynthesis of other secondary metabolites

Penicillins (Penams) and cephalosporins (cephems) are beta-lactam antibiotics containing 6-aminopenicillanate (6-APA) and 7-aminocephalosporanate (7-ACA) nuclei, respectively. 6-APA and 7-ACA are key intermediates for a variety of semisynthetic penicillin and cephalosporin derivatives. Penicillins are produced only by fungi, while cephalosporins (including cephamycins) are produced by fungi and bacteria. Both antibiotics are synthesized from L-2-aminoadipate, L-cysteine and L-valine through a common pathway. It starts with the condensation of these three amino acids by the non-ribosomal peptide synthetase to form the tripeptide delta-(L-2-aminoadipyl)-L-cysteinyl-D-valine (ACV). The linear ACV tripeptide is then converted to bicyclic isopenicillin N by isopenicillin N synthase, in which the beta-lactam ring is formed. Isopenicillin N is the branch point of penicillin and cephalosporin pathways.

## Reactions
  Penicillin => Penicilloic acid. Penicillin + H2O <=> Penicilloic acid (R06363, EC 3.5.2.6). Catalysed by beta-lactamase class A: H9L15_03875, H9L15_06600.
